Organism: Anditalea andensis. Proteins placed by automatic annotation (unreviewed entries).

Sub-pathway: L-leucine from 3-methyl-2-oxobutanoate
Step 1 of 4: 2-isopropylmalate synthase (EC 2.3.3.13). Genes: leuA (EL17_04520, A0A074LM32)
  3-methyl-2-oxobutanoate + acetyl-CoA + H2O = (2S)-2-isopropylmalate + CoA + H(+) [RHEA:21524]
Step 2 of 4: 3-isopropylmalate dehydratase (EC 4.2.1.33). Genes: leuC (EL17_04515, A0A074KY81), EL17_04510 (A0A074L362)
  (2R,3S)-3-isopropylmalate = (2S)-2-isopropylmalate [RHEA:32287]
Step 3 of 4: 3-isopropylmalate dehydrogenase (EC 1.1.1.85). Genes: leuB (EL17_04500, A0A074L522)
  (2R,3S)-3-isopropylmalate + NAD(+) = 4-methyl-2-oxopentanoate + CO2 + NADH [RHEA:32271]
Step 4 of 4: branched-chain-amino-acid transaminase (EC 2.6.1.42). Genes: EL17_03580 (A0A074L0T7)
  L-valine + 2-oxoglutarate = 3-methyl-2-oxobutanoate + L-glutamate [RHEA:24813]
  L-leucine + 2-oxoglutarate = 4-methyl-2-oxopentanoate + L-glutamate [RHEA:18321]
  L-isoleucine + 2-oxoglutarate = (S)-3-methyl-2-oxopentanoate + L-glutamate [RHEA:24801]

Pathway: L-leucine biosynthesis (amino-acid biosynthesis) in Anditalea andensis.
